Pathway: Peroxisome - Candidatus Methylacidiphilum fumarolicum
KEGG pathway mfh04146
Organism: Candidatus Methylacidiphilum fumarolicum (Prokaryotes > Bacteria > Verrucomicrobiota > Methylacidiphilum)
Genes are placed on KEGG's reference pathway by orthology. The organism may not use every step.
Class: Cellular Processes > Transport and catabolism

Peroxisomes are essential organelles that play a key role in redox signalling and lipid homeostasis. They contribute to many crucial metabolic processes such as fatty acid oxidation, biosynthesis of ether lipids and free radical detoxification. The biogenesis of peroxisomes starts with the early peroxins PEX3, PEX16 and PEX19 and proceeds via several steps. The import of membrane proteins into peroxisomes needs PEX19 for recognition, targeting and insertion via docking at PEX3. Matrix proteins in the cytosol are recognized by peroxisomal targeting signals (PTS) and transported to the docking complex at the peroxisomal membrane. Peroxisomes' deficiencies lead to severe and often fatal inherited peroxisomal disorders (PD). PDs are usually classified in two groups. The first group is disorders of peroxisome biogenesis which include Zellweger syndrome, and the second group is single peroxisomal enzyme deficiencies.

Genes:
* icd (MFUM_1135): Isocitrate dehydrogenase [NADP] [K00031; EC 1.1.1.42]
* pucG (MFUM_1578): (S)-ureidoglycine--glyoxylate transaminase [K00830; EC 2.6.1.44, 2.6.1.45, 2.6.1.51]
* MFUM_0043: Superoxide dismutase (Mn) [K04564; EC 1.15.1.1]
* sodA (MFUM_0700): Superoxide dismutase [Mn] [K04564; EC 1.15.1.1]
